Tetrahydrofolate biosynthesis in Hazenella coriacea

Class: Cofactor biosynthesis. Proteins placed by automatic annotation (unreviewed entries).

Sub-pathway: 2-amino-4-hydroxy-6-hydroxymethyl-7,8-dihydropteridine diphosphate from 7,8-dihydroneopterin triphosphate
Step 3 of 4: dihydroneopterin aldolase (EC 4.1.2.25). Genes: EDD58_104144 (A0A4R3L5M0)
  7,8-dihydroneopterin = 6-hydroxymethyl-7,8-dihydropterin + glycolaldehyde [RHEA:10540]
Step 4 of 4: 2-amino-4-hydroxy-6-hydroxymethyldihydropteridine diphosphokinase (EC 2.7.6.3). Genes: EDD58_104143 (A0A4R3L7S7)
  6-hydroxymethyl-7,8-dihydropterin + ATP = (7,8-dihydropterin-6-yl)methyl diphosphate + AMP + H(+) [RHEA:11412]

Sub-pathway: 7,8-dihydrofolate from 2-amino-4-hydroxy-6-hydroxymethyl-7,8-dihydropteridine diphosphate and 4-aminobenzoate
Step 1 of 2: dihydropteroate synthase (EC 2.5.1.15). Genes: EDD58_104145 (A0A4R3L9W6)
  (7,8-dihydropterin-6-yl)methyl diphosphate + 4-aminobenzoate = 7,8-dihydropteroate + diphosphate [RHEA:19949]
